Gut microbiome atlas model msp_0812: Pantothenate and CoA biosynthesis
Organism: unclassified Lachnospiraceae (metagenomic species pangenome msp_0812)
13 reactions.
The model file names no subsystems; reactions are grouped by the subsystem or pathway that their identifiers have in BiGG, VMH, KEGG or MetaCyc, so a group may be only a fragment of its pathway.

- 2 Pyruvate + H+ → CO2 + ALCTT in the cytosol. 2-Acetolactate pyruvate-lyase (carboxylating) (EC 2.2.1.6, 4.1.3.18), no gene assigned.
- NADPH + H+ + ALCTT → NADP + 2,3-Dihydroxy-isovalerate in the cytosol. 2,3-Dihydroxy-3-methylbutanoate:NADP+ oxidoreductase (isomerizing) (EC 1.1.1.86), no gene assigned.
- 2,3-Dihydroxy-isovalerate → H2O + 3-Methyl-2-oxobutanoate in the cytosol. 2,3-Dihydroxy-3-methylbutanoate hydro-lyase (EC 4.2.1.9), no gene assigned.
- NADPH + H+ + 2-Dehydropantoate → NADP + Pantoate in the cytosol. (R)-Pantoate:NADP+ 2-oxidoreductase (EC 1.1.1.169), no gene assigned.
- ATP + Pantetheine → ADP + Phosphopantetheine in the cytosol. ATP:pantothenate 4'-phosphotransferase (EC 2.7.1.33, 2.7.1.34), no gene assigned.
- ATP + Phosphopantetheine ⇌ PPi + Dephospho-CoA in the cytosol. ATP:pantetheine-4'-phosphate adenylyltransferase (EC 2.7.7.3), no gene assigned.
- ATP + Dephospho-CoA → ADP + CoA in the cytosol. ATP:dephospho-CoA 3'-phosphotransferase (EC 2.7.1.24), no gene assigned.
- H2O + Dephospho-CoA → AMP + Phosphopantetheine in the cytosol. Dephospho-CoA nucleotidohydrolase (EC 3.6.1.9), no gene assigned.
- ATP + N-Pantothenoylcysteine ⇌ ADP + (R)-4'-Phosphopantothenoyl-L-cysteine in the cytosol. ATP:pantothenate 4'-phosphotransferase (EC 2.7.1.33), no gene assigned.
- H+ + (R)-4'-Phosphopantothenoyl-L-cysteine → CO2 + Phosphopantetheine in the cytosol. N-[(R)-4'-Phosphopantothenoyl]-L-cysteine carboxy-lyase (EC 4.1.1.36), no gene assigned.
- CoA + apo-ACP → Adenosine 3-5-bisphosphate + ACP in the cytosol. CoA:apo-[acyl-carrier-protein] pantetheinephosphotransferase (EC 2.7.8.7), no gene assigned.
- ATP + PAN → ADP + 4-phosphopantothenate in the cytosol. ATP:pantothenate 4'-phosphotransferase (EC 2.7.1.33), no gene assigned.
- CTP + L-Cysteine + 4-phosphopantothenate → PPi + CMP + (R)-4'-Phosphopantothenoyl-L-cysteine in the cytosol. phosphopantothenate-cysteine ligase (EC 6.3.2.5), no gene assigned.